A KEGG organism pathway
Organism: Brucella vulpis (Prokaryotes > Bacteria > Alphaproteobacteria > Brucella)
The steps and any description are KEGG's general ones. This genome's genes are matched to them by orthology.

[Reactions]
- 2-Oxo-2,3-dihydrofuran-5-acetate => 3-Oxoadipate. 2-Oxo-2,3-dihydrofuran-5-acetate + H2O <=> 3-Oxoadipate (R02991, EC 3.1.1.24). Catalysed by 3-oxoadipate enol-lactonase: BF3285c2_0177.
- Cyclohexane-1-carboxylate => trans-4-Hydroxycyclohexanecarboxylate. Cyclohexane-1-carboxylate + 2 Reduced ferredoxin + Oxygen + 2 H+ <=> trans-4-Hydroxycyclohexanecarboxylate + 2 Oxidized ferredoxin + H2O (R13327, EC 1.14.15.40). Catalysed by 3-phenylpropionate/trans-cinnamate dioxygenase ferredoxin reductase component: BF3285c2_0263; ferredoxin, 2Fe-2S: BF3285c1_1837.
- Catechol => 2-Hydroxymuconate semialdehyde. Catechol + Oxygen <=> 2-Hydroxymuconate semialdehyde (R00816, EC 1.13.11.2). Catalysed by catechol 2,3-dioxygenase: BF3285c1_1630.
- 3-Oxoadipate => 3-Oxoadipyl-CoA. Succinyl-CoA + 3-Oxoadipate <=> Succinate + 3-Oxoadipyl-CoA (R02990, EC 2.8.3.6). Catalysed by 3-oxoadipate CoA-transferase, alpha subunit: pcaI (BF3285c2_0171); 3-oxoadipate CoA-transferase, beta subunit: pcaJ (BF3285c2_0170).
- 3-Oxoadipyl-CoA => Succinyl-CoA + Acetyl-CoA. Succinyl-CoA + Acetyl-CoA <=> CoA + 3-Oxoadipyl-CoA (R00829, EC 2.3.1.174). Catalysed by 3-oxoadipyl-CoA thiolase: BF3285c2_0168.
- 3,4-Dihydroxybenzoate => 3-Carboxy-cis,cis-muconate. 3,4-Dihydroxybenzoate + Oxygen <=> 3-Carboxy-cis,cis-muconate (R01631, EC 1.13.11.3). Catalysed by protocatechuate 3,4-dioxygenase, alpha subunit: pcaG (BF3285c2_0180); protocatechuate 3,4-dioxygenase, beta subunit: BF3285c2_0179.
- 3-Carboxy-cis,cis-muconate => 2-Carboxy-2,5-dihydro-5-oxofuran-2-acetate. 2-Carboxy-2,5-dihydro-5-oxofuran-2-acetate <=> 3-Carboxy-cis,cis-muconate (R03307, EC 5.5.1.2). Catalysed by 3-carboxy-cis,cis-muconate cycloisomerase: BF3285c2_0181.
- 2-Carboxy-2,5-dihydro-5-oxofuran-2-acetate <=> 2-Oxo-2,3-dihydrofuran-5-acetate. 2-Carboxy-2,5-dihydro-5-oxofuran-2-acetate <=> 2-Oxo-2,3-dihydrofuran-5-acetate + CO2 (R03470, EC 4.1.1.44). Catalysed by 4-carboxymuconolactone decarboxylase: pcaC (BF3285c2_0178).
- 4-Hydroxybenzoate <=> 3,4-Dihydroxybenzoate. 4-Hydroxybenzoate + Oxygen + NADPH + H+ <=> 3,4-Dihydroxybenzoate + NADP+ + H2O (R01298, EC 1.14.13.2). Catalysed by p-hydroxybenzoate 3-monooxygenase: pobA (BF3285c2_0174).
- 3-Hydroxypimeloyl-CoA => 3-Oxopimeloyl-CoA. 3-Hydroxypimeloyl-CoA + NAD+ <=> 3-Oxopimeloyl-CoA + NADH + H+ (R05305, EC 1.1.1.35). Catalysed by 3-hydroxyacyl-CoA dehydrogenase / enoyl-CoA hydratase / 3-hydroxybutyryl-CoA epimerase: BF3285c2_0333.
- Glutaryl-CoA => Crotonoyl-CoA. Glutaryl-CoA + Electron-transferring flavoprotein <=> Crotonoyl-CoA + Reduced electron-transferring flavoprotein + CO2 (R02488, EC 1.3.8.6). Catalysed by glutaryl-CoA dehydrogenase: BF3285c1_1896.
- Crotonoyl-CoA => (S)-3-Hydroxybutanoyl-CoA. (S)-3-Hydroxybutanoyl-CoA <=> Crotonoyl-CoA + H2O (R03026, EC 4.2.1.17). Catalysed by enoyl-CoA hydratase: BF3285c1_0872, BF3285c2_0896; 3-hydroxyacyl-CoA dehydrogenase / enoyl-CoA hydratase / 3-hydroxybutyryl-CoA epimerase: BF3285c2_0333.
- (S)-3-Hydroxybutanoyl-CoA => Acetoacetyl-CoA. (S)-3-Hydroxybutanoyl-CoA + NADP+ <=> Acetoacetyl-CoA + NADPH + H+ (R01976, EC 1.1.1.157). Catalysed by 3-hydroxybutyryl-CoA dehydrogenase: BF3285c2_0897, BF3285c1_0654.
- Acetoacetyl-CoA => Acetyl-CoA. 2 Acetyl-CoA <=> CoA + Acetoacetyl-CoA (R00238, EC 2.3.1.9). Catalysed by acetyl-CoA C-acetyltransferase: BF3285c1_1093, BF3285c2_0004, BF3285c2_0334, BF3285c2_1043.
- 3-Sulfocatechol => 2-Hydroxymuconate. 3-Sulfocatechol + Oxygen + H2O <=> 2-Hydroxymuconate + Sulfite (R07795, EC 1.13.11.2). Catalysed by catechol 2,3-dioxygenase: BF3285c1_1630.

The pathway described above: Benzoate degradation - Brucella vulpis
KEGG pathway bvl00362
Class: Metabolism > Xenobiotics biodegradation and metabolism
